Organism: Listeria kieliensis. Proteins placed by automatic annotation (unreviewed entries).

Sub-pathway: UDP from UMP (UMPK route)
Step 1 of 1: UMP kinase (EC 2.7.4.22). Genes: pyrH (UR08_05425, A0A3D8TVS5)
  UMP + ATP = UDP + ADP [RHEA:24400]

Sub-pathway: CTP from UDP
Step 2 of 2: CTP synthase (glutamine hydrolyzing) (EC 6.3.4.2). Genes: pyrG (UR08_12170, A0A3D8TLJ0)
  UTP + L-glutamine + ATP + H2O = CTP + L-glutamate + ADP + phosphate + 2 H(+) [RHEA:26426]
  UTP + NH4(+) + ATP = CTP + ADP + phosphate + 2 H(+) [RHEA:16597]
  L-glutamine + H2O = L-glutamate + NH4(+) [RHEA:15889]

Pathway: CTP biosynthesis via de novo pathway (pyrimidine metabolism) in Listeria kieliensis.
